N(7)-methylguanine-tRNA biosynthesis in Niallia taxi

Class: tRNA modification. Proteins placed by automatic annotation (unreviewed entries).

Member: tRNA (guanine(46)-N(7))-methyltransferase (EC 2.1.1.33). Genes: trmB (EM808_05205, A0A437KCR3)
  guanosine(46) in tRNA + S-adenosyl-L-methionine = N(7)-methylguanosine(46) in tRNA + S-adenosyl-L-homocysteine [RHEA:42708]
